PpGpp biosynthesis in Legionella drancourtii LLAP12

Class: Purine metabolism. Proteins placed by automatic annotation (unreviewed entries).

Sub-pathway: ppGpp from GDP
Step 1 of 1: guanosine-3',5'-bis(diphosphate) 3'-diphosphatase (EC 3.1.7.2). Genes: LDG_6401 (G9EMD5)
  guanosine 3',5'-bis(diphosphate) + H2O = GDP + diphosphate + H(+) [RHEA:14253]
